Organism: Sinocyclocheilus anshuiensis. Proteins placed by automatic annotation (unreviewed entries).

Sub-pathway: FMN from riboflavin (ATP route)
Step 1 of 1: riboflavin kinase (EC 2.7.1.26). Genes: rfk (A0A671R7V8)
  riboflavin + ATP = FMN + ADP + H(+) [RHEA:14357]

Not placed at a step:
Other members. Genes: ENSSANG00000019059.1 (A0A671MWG9)

Pathway: FMN biosynthesis (cofactor biosynthesis) in Sinocyclocheilus anshuiensis.
